L-alanine degradation via transaminase pathway in Anopheles melas

Class: Amino-acid degradation. Proteins placed by automatic annotation (unreviewed entries).

Sub-pathway: pyruvate from L-alanine
Step 1 of 1: alanine transaminase (EC 2.6.1.2). Genes: AMEC004320 (A0A182TL62)
  L-alanine + 2-oxoglutarate = pyruvate + L-glutamate [RHEA:19453]
